Organism: Quercus lobata
Source: MapMan bin assignment (PLAZA 5.0)

Genes assigned to this bin (1):
- SS3 (starch synthase 3)

MapMan bin: Carbohydrate metabolism > starch metabolism > biosynthesis > starch synthase activities > starch synthase (SSIII)
Identifier: 3.2.2.4.3
Parent bin: Carbohydrate metabolism > starch metabolism > biosynthesis > starch synthase activities
